# Arhgap45
Organism: Mus musculus (translated from human by orthology)
Evidence: text mining, prediction, high-throughput screens or automatic expansion of pathway diagrams; not curated as such by hand
Identifier: D3Z7R7

Text-mined or predicted regulation:
- Transcription factors without a cited paper, each regulates transcription of Arhgap45: Bcl6, Bhlhe22, Fli1, Foxp2, Hmgn3, Kdm5b, Klf13, Maf, Mbd2, Neurod1, Nrf1, Rara, Snai2, Sp4, Srebf2, Tcf3, Thap1, Usf2, Zeb1, Zfp273, Zfp457, Zfp58, Zfp595, Zfp708, Zfp738, Zfp85, Zkscan1, Znf728, Znf740 [ReMap, DoRothEA confidence D]; Bhlhe40 [ENCODE-distal, ReMap, DoRothEA confidence D]; Cebpa, Spi1 [ARACNe-GTEx, PAZAR, DoRothEA confidence D]; Cebpb, Ep300, Fosl2, Hdac2, Hnf4a, Hnf4g, Myc, Smarcc1, Sp1, Tfap2c [ENCODE-distal]; E2f4, Esr1, Ets1, Tal1 [PAZAR, DoRothEA confidence D]; Egr1 [PAZAR, ReMap, DoRothEA confidence B]; Etv4 [HOCOMOCO, ReMap, DoRothEA confidence C]; Klf1, Mxi1 [JASPAR, ReMap, DoRothEA confidence C]; Pax5 [ARACNe-GTEx, ReMap, DoRothEA confidence C]; Vdr [HOCOMOCO, PAZAR, DoRothEA confidence C]; Zbtb7a [ENCODE-proximal, HOCOMOCO, ReMap, DoRothEA confidence C]